# Francisella sp. MA067296

Carbohydrate-active enzymes of this genome, by CAZy family (locus or protein name [GenBank protein]).
Taxonomy ID: 475375
Lineage: cellular organisms; Bacteria; Pseudomonadati; Pseudomonadota; Gammaproteobacteria; Thiotrichales; Francisellaceae; Francisella; unclassified Francisella
Glycoside Hydrolases (GH) in 14 proteins; GlycosylTransferases (GT) in 23 proteins; Carbohydrate Esterases (CE) in 2 proteins; Carbohydrate-Binding Modules (CBM) in 8 proteins

GH3
  BBG19_0833 [APC91569.1]
GH18+CBM5+CBM5+CBM5
  BBG19_0538 [APC91274.1]
GH18+CBM73
  BBG19_1605 [APC92331.1]
GH23
  BBG19_1302 [APC92032.1]
GH33
  BBG19_1303 [APC92033.1]
GH37
  BBG19_0464 [APC91200.1]
GH73
  BBG19_0553 [APC91289.1]
GH77
  BBG19_1278 [APC92010.1]
GH102
  BBG19_0501 [APC91237.1]
GHnc
  BBG19_0801 [APC91537.1]
  BBG19_0774 [APC91510.1]
GT2
  BBG19_0397 [APC91135.1]
  BBG19_0613 [APC91349.1]
  BBG19_1251 [APC91983.1]
  BBG19_1473 [APC92201.1]
  BBG19_1250 [APC91982.1]
  BBG19_0614 [APC91350.1]
  BBG19_0362 [APC91100.1]
  BBG19_0359 [APC91097.1]
GT4
  BBG19_0098 [APC90836.1]
  BBG19_0615 [APC91351.1]
  BBG19_0355 [APC91093.1]
  BBG19_0596 [APC91332.1]
  BBG19_0562 [APC91298.1]
  BBG19_0610 [APC91346.1]
GT5
  BBG19_1280 [APC92012.1]
  BBG19_0693 [APC91429.1]
GT8
  BBG19_0560 (fragment) [APC91296.1]
GT19
  BBG19_0309 [APC91047.1]
GT28
  BBG19_0628 [APC91364.1]
GT30
  BBG19_0316 [APC91054.1]
GT35
  BBG19_1279 [APC92011.1]
GT119
  BBG19_1253 [APC91985.1]
GT121
  BBG19_0559 [APC91295.1]
CE9
  BBG19_1097 [APC91831.1]
CE11
  BBG19_0130 (fragment) [APC90868.1]
CBM48+GH13
  BBG19_1283 [APC92015.1]
  BBG19_1284 [APC92016.1]
CBM73
  BBG19_1464 [APC92192.1]
CBM73+CBM5
  BBG19_0301 [APC91039.1]
CBM73+GH18
  BBG19_1684 [APC92410.1]